# Vancomycin resistance - Ponticoccus alexandrii
KEGG pathway palx01502
Organism: Ponticoccus alexandrii (Prokaryotes > Bacteria > Alphaproteobacteria > Ponticoccus)
Genes are placed on KEGG's reference pathway by orthology. The organism may not use every step.
Class: Human Diseases > Drug resistance: antimicrobial

Genes:
- GQA70_06120: D-alanine--D-alanine ligase [K01921; EC 6.3.2.4]
- alr (GQA70_10560): alanine racemase [K01775; EC 5.1.1.1]
- murF (GQA70_12825): UDP-N-acetylmuramoyl-tripeptide--D-alanyl-D-alanine ligase [K01929; EC 6.3.2.10]
- GQA70_12820: phospho-N-acetylmuramoyl-pentapeptide-transferase [K01000; EC 2.7.8.13]
- GQA70_06095: UDP-N-acetylglucosamine--N-acetylmuramyl-(pentapeptide) pyrophosphoryl-undecaprenol N-acetylglucosamine transferase [K02563; EC 2.4.1.227]
